L-valine biosynthesis in Trichoderma citrinoviride

Class: Amino-acid biosynthesis. Proteins placed by automatic annotation (unreviewed entries).

Sub-pathway: L-valine from pyruvate
Step 1 of 4: acetolactate synthase (EC 2.2.1.6). Genes: BBK36DRAFT_1197469 (A0A2T4BEC1)
  2 pyruvate + H(+) = (2S)-2-acetolactate + CO2 [RHEA:25249]
Step 2 of 4: ketol-acid reductoisomerase (NADP(+)) (EC 1.1.1.86); ketol-acid reductoisomerase [NAD(P)(+)] (EC 1.1.1.383). Genes: BBK36DRAFT_1134536 (A0A2T4BHB0)
  (2R)-2,3-dihydroxy-3-methylbutanoate + NADP(+) = (2S)-2-acetolactate + NADPH + H(+) [RHEA:22068]
  (2R,3R)-2,3-dihydroxy-3-methylpentanoate + NADP(+) = (S)-2-ethyl-2-hydroxy-3-oxobutanoate + NADPH + H(+) [RHEA:13493]
Step 3 of 4: dihydroxy-acid dehydratase (EC 4.2.1.9). Genes: BBK36DRAFT_1181868 (A0A2T4B261)
  (2R)-2,3-dihydroxy-3-methylbutanoate = 3-methyl-2-oxobutanoate + H2O [RHEA:24809]
  (2R,3R)-2,3-dihydroxy-3-methylpentanoate = (S)-3-methyl-2-oxopentanoate + H2O [RHEA:27694]
Step 3 of 4: dihydroxy-acid dehydratase (EC 4.2.1.9). Genes: BBK36DRAFT_1204016 (A0A2T4B742)
  (2R,3R)-2,3-dihydroxy-3-methylpentanoate = (S)-3-methyl-2-oxopentanoate + H2O [RHEA:27694]
  (2R)-2,3-dihydroxy-3-methylbutanoate = 3-methyl-2-oxobutanoate + H2O [RHEA:24809]

Not placed at a step:
Other members. Genes: BBK36DRAFT_1135037 (A0A2T4BDR9)
